2021364.4 (emmamglass/bacterialvaginosis_interactions): Ubiquinone and other terpenoid-quinone biosynthesis
Organism: Bifidobacteriaceae bacterium N170
7 reactions and 4 genes.
The model file names no subsystems; reactions are grouped by the subsystem or pathway that their identifiers have in BiGG, VMH, KEGG or MetaCyc, so a group may be only a fragment of its pathway.
Gene identifiers with a prefix, such as limn:HKT17_03515, appear to be sequence matches in KEGG and can belong to other species.

1. R08774 (rxn15783_c), EC 2.1.1.201
   2-Polyprenyl-6-methoxy-1,4-benzoquinone + S-Adenosyl-L-methionine <-> 2-Polyprenyl-3-methyl-6-methoxy-1,4-benzoquinone + S-Adenosyl-homocysteine + H+  (cytosol)
   Genes: limn:HKT17_03515

2. S-Adenosyl-L-Methione:Demethylmenaquinone Methyltransferase (rxn06831_c), EC 2.1.1.163
   2dmmq7 + S-Adenosyl-L-methionine <-> mql7 + S-Adenosyl-homocysteine + H+  (cytosol)
   Genes: limn:HKT17_03515

3. S-adenosyl-L-methione:demethylmenaquinol methyltransferase (rxn16584_c), EC 2.1.1.163
   Demethylmenaquinol + S-Adenosyl-L-methionine <-> Menaquinol + S-Adenosyl-homocysteine + H+  (cytosol)
   Genes: limn:HKT17_03515

4. rxn03397_c, EC 2.1.1.201
   2-Octaprenyl-6-methoxy-1,4-benzoquinone + S-Adenosyl-L-methionine -> 2-Octaprenyl-3-methyl-6-methoxy-1,4-benzoquinone + S-Adenosyl-homocysteine + H+  (cytosol)
   Genes: limn:HKT17_03515

5. rxn04673 (rxn04673_c), EC 2.5.1.-
   1-4-Dihydroxy-2-naphthoate + Phytyl diphosphate -> Demethylphylloquinone + CO2 + PPi + 2 H+  (cytosol)
   Genes: gvh:HMPREF9231_0993

6. rxn04674 (rxn04674_c), EC 2.1.1.163
   Demethylphylloquinone + S-Adenosyl-L-methionine -> Vitamin K1 + S-Adenosyl-homocysteine + H+  (cytosol)
   Genes: limn:HKT17_03515

7. Tyrosine Transaminase (rxn37937_c), EC 2.6.1.1, 2.6.1.5, 2.6.1.57
   L-Tyrosine + 2-Oxoglutarate <-> p-hydroxyphenylpyruvate + L-Glutamate  (cytosol)
   Genes: gvh:HMPREF9231_0222 or gvg:HMPREF0421_20325

Genes: limn:HKT17_03515, gvh:HMPREF9231_0993, gvh:HMPREF9231_0222, gvg:HMPREF0421_20325